miR-targeted genes in squamous cell
Equus caballus pathway, WikiPathways WP2006
This pathway was inferred from Homo sapiens pathway WP2006.gpml (WP2006_r135703) with a 88.0% conversion rate.
Classified as: microRNA pathway

This catalogue pathway was created using the database from "http://diana.cslab.ece.ntua.gr/tarbase/" with exclusions based on evidance type. This pathway only incldes miR targeted genes expressed in Muscle cells. This pathway is meant for data mapping.

Steps of the pathway:
- eca-mir-155 (MIR155) leads to (MET, UBE2J1, ATP6V1C1, RAB34, TXNRD1, BET1, CBFB, HSD17B12, CUL4B, ARFIP1, PICALM, SDCBP, PODXL, TBCA, DNAJB1, TRAM1, DHX40, SMAD1, FMNL2, MPZL1, SH3BP4, SYNE2, RAI14, RHEB)
- (eca-mir-1-2 (MIR1-2), MIR1-2) leads to (GOLGA7, SRSF9, TPM1, PICALM, PWP1, POM121 (POM121C), ARF4, ANXA2, DNAJB1, NRP1, AXL, PDLIM7, MOV10, ANP32B, THBS1, MET, ADAR, SH3BGRL3, NP, ANPEP, MRC2, AP3D1, PTMA (LOC100051754), ARCN1, TPM3, YWHAQ)
- (MIR16-1 (MIR16-2), eca-mir-16-1 (MIR16-1)) leads to (HMOX1, NP, GALNT7, TPM3, UBE2V1, FNDC3B, SRPRB, FGF2, PISD, LAMTOR5, GFPT1, SLC38A1, RTN4, MRPL20, SPTLC1, LAMC1, TMEM43, SLC12A2, RARS1)
- MIRLET7B leads to (MRPS33, COMMD9, DHX57, SPCS3, NEDD4, POLR2C, FNDC3A, THBS1, PPP1R7, HMGA1, POM121 (POM121C), GYS1, ATP6V1F, SIGMAR1, CIAO2A, CSDE1, PXDN, CHMP2A, POLD2, AKAP8)
- (MIR30A, eca-mir-30b (MIR30B), eca-mir-30c (MIR30C), eca-mir-30c-2 (MIR30C-2), eca-mir-30d (MIR30D), eca-mir-30e (MIR30E)) leads to (TMEM59, CBFB, TMED7, SLC4A10, MET, NP, KDELC2, GNAI2, NCL (NUCLEOLIN), HNRNPM, SLC38A1, ATRX, TMED2, ATP2A2, IDH1, ANPEP, SEC23A, CPNE8, P4HA2, SLC38A2, GALNT1, PRPF40A, TNFRSF10B (LOC102150834), GALNT7, AP2A1, TMED10)
- MIR21 leads to (TPM1, PDCD4)
- (MIR124-1, MIR124-2, MIR124-3) leads to CTDSP1
- (eca-mir-23a (MIR23A), MIR23B) leads to HES1
- (MIR133A1, MIR133A2) leads to PKM
- (eca-mir-26a-2 (MIR26A-2), eca-mir-26a (MIR26A)) leads to SMAD1
- MIR133B leads to PKM
- (eca-mir-196a (MIR196A), MIR196A2, eca-mir-196b (MIR196B)) leads to HOXA7
- eca-mir-29c (MIR29C) leads to LAMC1
- MIR30A leads to (THBS1, VEZT, TUBA1A)
- (MIR199A1, MIR199A2) leads to MET
- (MIR124-1, MIR124-2, MIR124-3) leads to (MTPN, ELOVL5, MAGT1, LAMC1, ATP6V0E, ACAA2, GAS2L1)
- (MIRLET7A1, MIRLET7A2, MIRLET7A3) leads to NF2
- eca-mir-107a (MIR107A) leads to FBXW11
- MIR20A leads to TGFBR2
- eca-mir-34a (MIR34A) leads to E2F3
- eca-mir-126 (MIR126) leads to VCAM1
- MIRLET7B leads to MTPN
- MIR375 leads to (ADIPOR2, MTPN)
- eca-mir-370 (MIR370) leads to MAP3K8

Gene products (151): GOLGA7, SRSF9, MRPS33, HMOX1, TMEM59, HES1, SMAD1, MET, NP, TPM1, GALNT7, UBE2J1, ATP6V1C1, COMMD9, RAB34, E2F3, CBFB, TXNRD1, PICALM, TPM3, MIR20A, BET1, TMED7, LAMC1, SLC4A10, HSD17B12, PWP1, POM121C, CUL4B, DHX57, UBE2V1, FBXW11, MIR375, SPCS3, NEDD4, THBS1, GNAI2, MAP3K8, NUCLEOLIN, ARF4, CTDSP1, HNRNPM, SLC38A1, ATRX, ARFIP1, TMED2, ATP2A2, POLR2C, ANXA2, SDCBP, FNDC3A, DNAJB1, VCAM1, NRP1, PPP1R7, IDH1, ADIPOR2, HMGA1, FNDC3B, SRPRB, FGF2, PODXL, AXL, ANPEP, PDLIM7, MTPN, GYS1, ELOVL5, MIR126, PKM, SEC23A, PDCD4, MOV10, PISD, ANP32B, CPNE8, P4HA2, ADAR, MAGT1, NF2, TBCA, LAMTOR5, ATP6V1F, SLC38A2, GALNT1, TRAM1, PRPF40A, LOC102150834, GFPT1, TGFBR2, DHX40, SIGMAR1, VEZT, ACAA2, RTN4, MRPL20, SH3BGRL3, CIAO2A, TUBA1A, SPTLC1, AP2A1, TMEM43, MRC2, AP3D1, CSDE1, PXDN, CHMP2A, FMNL2, POLD2, LOC100051754, MIR370, ARCN1, AKAP8, MPZL1, GAS2L1, SH3BP4, SYNE2, YWHAQ, SLC12A2, HOXA7, RAI14, RHEB, TMED10, RARS1, MIRLET7A1, MIRLET7A2, MIR155, MIR16-2, MIR16-1, MIR1-2, MIR30B, MIR30C, MIR30C-2, MIR30D, MIR30E, MIR107A, MIR124-1, MIR124-2, MIR21, MIR23A, MIR23B, MIR26A-2, MIR26A, MIR29C, MIR34A, MIR199A, MIR196A, MIR196A2, MIR196B, MIR133B, MIR133A

References:
- Skoufos G et al. (2024) TarBase-v9.0 extends experimentally supported miRNA-gene interactions to cell-types and virally encoded miRNAs. Nucleic Acids Res. PMID 37986224